Organism: Ferrithrix thermotolerans DSM 19514. Proteins placed by automatic annotation (unreviewed entries).

Other members. Genes: SAMN02745225_01200 (A0A1M4V666)

Pathway: dTDP-L-rhamnose biosynthesis (carbohydrate biosynthesis) in Ferrithrix thermotolerans DSM 19514.
